phosphatidylcholine biosynthesis IV

Organism: Nelumbo nucifera
Source: SacredlotusCyc enzyme list, placed on PMN pathways by enzyme name (computationally predicted pathway/genome database)

Reaction steps:
1. S-adenosyl-L-methionine + O-phosphoethanolamine => H+ + S-adenosyl-L-homocysteine + N-methylethanolamine phosphate (EC 2.1.1.103; 2.1.1.103-RXN)
   enzyme: phosphoethanolamine N-methyltransferase, encoded by LOC104609969, LOC104593055, LOC104600892, LOC104601850, LOC104602864, LOC104596157, LOC104597102, LOC104608861
2. S-adenosyl-L-methionine + N-methylethanolamine phosphate => H+ + N-dimethylethanolamine phosphate + S-adenosyl-L-homocysteine (EC 2.1.1.103; RXN-5642)
   no enzyme is linked to this step in the database
3. H+ + N-dimethylethanolamine phosphate + CTP => CDP-N-dimethylethanolamine + diphosphate (EC 2.7.7; RXN4FS-3)
   no enzyme is linked to this step in the database
4. CDP-N-dimethylethanolamine + a 1,2-diacyl-sn-glycerol => a phosphatidyl-N-dimethylethanolamine + CMP + H+ (EC 2.7.8; RXN4FS-4)
   no enzyme is linked to this step in the database
5. S-adenosyl-L-methionine + a phosphatidyl-N-dimethylethanolamine => a phosphatidylcholine + S-adenosyl-L-homocysteine + H+ (EC 2.1.1.71; RXN4FS-2)
   no enzyme is linked to this step in the database

Genes (8): LOC104609969, LOC104593055, LOC104600892, LOC104601850, LOC104602864, LOC104596157, LOC104597102, LOC104608861

Identifier: PWY4FS-4
Pathway class: Phosphatidylcholine Biosynthesis
Evidence in the reference record: experimental
References: PMID 7998981, 16666464, 16666397

Summary (from the reference record of this pathway):
Phosphatidylcholine is one of the major constituents of membrane phospholipids (see superpathway of phospholipid biosynthesis II (plants)). The phosphatidylcholine biosynthetic pathways vary among different organisms. There are at least four alternative routes have been reported in plants. Two additional routes were reported in animals[PMID 438165] and bacteria[PMID 10858449]. 1) The Kennedy pathway (phosphatidylcholine biosynthesis I) depends on choline kinase and on the availability of choline. 2) The second pathway (phosphatidylcholine biosynthesis II) depends on three consecutive N-methylation steps that are carried out on phospho-bases, phosphoethanolamine, phospho-N-methylethanolamine, and phospho-N-dimethylethanolamine. 3) The third pathway (phosphatidylcholine biosynthesis IV) depends on an initial N-methylation with phospho-base phosphoethanolamine, and followed by two downstream N-methylations on phosphatidyl-bases, phosphatidyl-N-methylethanolamine and phosphatidyl-N-dimethylethanolamine. In plants, phosphatidyl-N-methylethanolamine is believed to be derived from CDP-methylethanolamine, whereas in animals, it is a direct methylation product from phosphatidylethanolamine[PMID 438165]. 4) The forth pathway (depicted here) depends on two N-methylations with phospho-base phosphoethanolamine and phospho-N-methylethanolamine, followed by a downstream N-methylation on phosphatidyl-base phosphatidyl-N-dimethylethanolamine. Radio tracer experiments with crude cell extracts suggested such a pathway in carrot[PMID 16666464] and in olive[PMID 7998981].
